Organism: Triticum turgidum
Source: MapMan bin assignment (PLAZA 5.0)

Genes assigned to this bin (7):
TRITD1Bv1G042880, TRITD1Bv1G206400, TRITD3Av1G245780, TRITD3Bv1G075930, TRITD4Av1G078280, TRITD4Av1G093810, TRITD5Bv1G141930

MapMan bin: Photosynthesis > photophosphorylation > chlororespiration > NADH dehydrogenase-like (NDH) complex > membrane subcomplex M > component NdhG
Identifier: 1.1.8.1.1.7
Parent bin: Photosynthesis > photophosphorylation > chlororespiration > NADH dehydrogenase-like (NDH) complex > membrane subcomplex M
